FoF1-type ATP synthase in Arachidicoccus soli KIS59-12

Genome GCF_003600625.1 (Bacteroidota); 8 of 12 orthologous groups present.

- AtpA, FoF1-type ATP synthase, alpha subunit (COG0056; EC 7.1.2.2): D6B99_RS13465 (WP_119989354.1, 525 aa)
  ATP + H2O + 4 H(+)(in) = ADP + phosphate + 5 H(+)(out)
- AtpD, FoF1-type ATP synthase, beta subunit (COG0055; EC 7.1.2.2): D6B99_RS13370 (WP_119991199.1, 501 aa)
  ATP + H2O + 4 H(+)(in) = ADP + phosphate + 5 H(+)(out)
- AtpG, FoF1-type ATP synthase, gamma subunit (COG0224; EC 7.1.2.2): D6B99_RS13270 (WP_119989282.1, 293 aa)
  ATP + H2O + 4 H(+)(in) = ADP + phosphate + 5 H(+)(out)
- AtpH, FoF1-type ATP synthase, delta subunit (COG0712; EC 7.1.2.2): D6B99_RS13470 (WP_119989357.1, 187 aa)
  ATP + H2O + 4 H(+)(in) = ADP + phosphate + 5 H(+)(out)
- AtpC, FoF1-type ATP synthase, epsilon subunit (COG0355; EC 7.1.2.2): D6B99_RS13365 (WP_119989315.1, 86 aa)
  ATP + H2O + 4 H(+)(in) = ADP + phosphate + 5 H(+)(out)
- AtpB, FoF1-type ATP synthase, membrane subunit a (COG0356; EC 7.1.2.2): D6B99_RS13485 (WP_119989363.1, 363 aa)
  ATP + H2O + 4 H(+)(in) = ADP + phosphate + 5 H(+)(out)
- AtpF, FoF1-type ATP synthase, membrane subunit b or b' (COG0711; EC 7.1.2.2): D6B99_RS13475 (WP_119989359.1, 164 aa)
  ATP + H2O + 4 H(+)(in) = ADP + phosphate + 5 H(+)(out)
- AtpE, FoF1-type ATP synthase, membrane subunit c/Archaeal/vacuolar-type H+-ATPase, subunit K (COG0636; EC 7.1.2.2): D6B99_RS13480 (WP_119989361.1, 83 aa)
  ATP + H2O + 4 H(+)(in) = ADP + phosphate + 5 H(+)(out)
Not found in this genome: AtpI (COG3312), AtpZ (COG5336), Atp1 (COG5756), AtpR (COG5757)
